Ubiquinone and other terpenoid-quinone biosynthesis in Candidatus Lachnocurva vaginae
Subsystem of 699240.12 (emmamglass/PATHGENN), a genome-scale metabolic model of Candidatus Lachnocurva vaginae. It holds 7 reactions and 3 genes.
The model file names no subsystems; reactions are grouped by the subsystem or pathway that their identifiers have in BiGG, VMH, KEGG or MetaCyc, so a group may be only a fragment of its pathway.
Identifiers like apib:G8C43_07665 are KEGG genes, often of other species, which seem to stand in for this genome's matching genes.

1. R08774, EC 2.1.1.201
   2-Polyprenyl-6-methoxy-1,4-benzoquinone + S-Adenosyl-L-methionine <-> 2-Polyprenyl-3-methyl-6-methoxy-1,4-benzoquinone + S-Adenosyl-homocysteine + H+  (cytosol)
   Genes: apib:G8C43_07665

2. S-Adenosyl-L-Methione:Demethylmenaquinone Methyltransferase, EC 2.1.1.163
   2dmmq7 + S-Adenosyl-L-methionine <-> mql7 + S-Adenosyl-homocysteine + H+  (cytosol)
   Genes: apib:G8C43_07665

3. S-adenosyl-L-methione:demethylmenaquinol methyltransferase, EC 2.1.1.163
   Demethylmenaquinol + S-Adenosyl-L-methionine <-> Menaquinol + S-Adenosyl-homocysteine + H+  (cytosol)
   Genes: apib:G8C43_07665

4. Nadh:Menaquinone Oxidoreductase, EC 1.6.5.2
   NADH + H+ + mql7 <-> NAD + Menaquinol  (cytosol)
   Genes: mtp:Mthe_1261

5. rxn03397_c, EC 2.1.1.201
   2-Octaprenyl-6-methoxy-1,4-benzoquinone + S-Adenosyl-L-methionine -> 2-Octaprenyl-3-methyl-6-methoxy-1,4-benzoquinone + S-Adenosyl-homocysteine + H+  (cytosol)
   Genes: apib:G8C43_07665

6. rxn04674, EC 2.1.1.163
   Demethylphylloquinone + S-Adenosyl-L-methionine -> Vitamin K1 + S-Adenosyl-homocysteine + H+  (cytosol)
   Genes: apib:G8C43_07665

7. Tyrosine Transaminase, EC 2.6.1.1, 2.6.1.5, 2.6.1.57
   L-Tyrosine + 2-Oxoglutarate <-> p-hydroxyphenylpyruvate + L-Glutamate  (cytosol)
   Genes: mdv:C5Q96_00430